Organism: Flammeovirga MY04, genome GCF_001682195.2 (Bacteroidota); 11 of 11 orthologous groups of one pathway present.

- MurA, UDP-N-acetylglucosamine enolpyruvyl transferase (COG0766; EC 2.5.1.7): MY04_RS11775 (WP_066209915.1, 437 aa)
  phosphoenolpyruvate + UDP-N-acetyl-alpha-D-glucosamine = UDP-N-acetyl-3-O-(1-carboxyvinyl)-alpha-D-glucosamine + phosphate
- MurB, UDP-N-acetylmuramate dehydrogenase (COG0812; 1.3.1.98): MY04_RS05530 (WP_066207464.1, 334 aa)
  UDP-N-acetyl-alpha-D-muramate + NADP(+) = UDP-N-acetyl-3-O-(1-carboxyvinyl)-alpha-D-glucosamine + NADPH + H(+)
- MurC, UDP-N-acetylmuramate-alanine ligase (COG0773; EC 6.3.2.8): MY04_RS00165 (WP_066204567.1, 459 aa), MY04_RS05535 (WP_066207467.1, 452 aa)
  UDP-N-acetyl-alpha-D-muramate + L-alanine + ATP = UDP-N-acetyl-alpha-D-muramoyl-L-alanine + ADP + phosphate + H(+)
- MurD, UDP-N-acetylmuramoylalanine-D-glutamate ligase (COG0771; EC 6.3.2.9): MY04_RS08955 (WP_066208792.1, 434 aa)
  UDP-N-acetyl-alpha-D-muramoyl-L-alanine + D-glutamate + ATP = UDP-N-acetyl-alpha-D-muramoyl-L-alanyl-D-glutamate + ADP + phosphate + H(+)
- MurE, UDP-N-acetylmuramyl tripeptide synthase (COG0769; EC 6.3.2.13): MY04_RS08945 (WP_236941107.1, 487 aa)
  UDP-N-acetyl-alpha-D-muramoyl-L-alanyl-D-glutamate + meso-2,6-diaminopimelate + ATP = UDP-N-acetyl-alpha-D-muramoyl-L-alanyl-gamma-D-glutamyl-meso-2,6-diaminopimelate + ADP + phosphate + H(+)
- MurF, UDP-N-acetylmuramyl pentapeptide synthase (COG0770; EC 6.3.2.10): MY04_RS05805 (WP_066207574.1, 427 aa), MY04_RS09835 (WP_066209134.1, 812 aa)
  UDP-N-acetyl-alpha-D-muramoyl-L-alanyl-gamma-D-glutamyl-L-lysine + D-alanyl-D-alanine + ATP = UDP-N-acetyl-alpha-D-muramoyl-L-alanyl-gamma-D-glutamyl-L-lysyl-D-alanyl-D-alanine + ADP + phosphate + H(+)
- Rfe, UDP-N-acetylmuramyl pentapeptide phosphotransferase/UDP-N-acetylglucosamine-1-phosphate transferase (COG0472; EC 2.7.8.13): MY04_RS01225 (WP_066205160.1, 419 aa), MY04_RS02435 (WP_066205799.1, 376 aa), MY04_RS08950 (WP_066208790.1, 403 aa)
  UDP-N-acetyl-alpha-D-muramoyl-L-alanyl-gamma-D-glutamyl-L-lysyl-D-alanyl-D-alanine + di-trans,octa-cis-undecaprenyl phosphate = Mur2Ac(oyl-L-Ala-gamma-D-Glu-L-Lys-D-Ala-D-Ala)-di-trans,octa-cis-undecaprenyl diphosphate + UMP
- MurG, UDP-N-acetylglucosamine:LPS N-acetylglucosamine transferase (COG0707; EC 2.4.1.227): MY04_RS00160 (WP_066204564.1, 372 aa)
  Mur2Ac(oyl-L-Ala-gamma-D-Glu-L-Lys-D-Ala-D-Ala)-di-trans,octa-cis-undecaprenyl diphosphate + UDP-N-acetyl-alpha-D-glucosamine = beta-D-GlcNAc-(1->4)-Mur2Ac(oyl-L-Ala-gamma-D-Glu-L-Lys-D-Ala-D-Ala)-di-trans,octa-cis-undecaprenyl diphosphate + UDP + H(+)
- MurI, Glutamate racemase (COG0796; EC 5.1.1.3): MY04_RS09980 (WP_066209216.1, 259 aa)
  L-glutamate = D-glutamate
- DdlA, D-alanine-D-alanine ligase (COG1181; EC 6.3.2.4): MY04_RS10360 (WP_205960526.1, 902 aa), MY04_RS24175 (WP_066215104.1, 762 aa)
  2 D-alanine + ATP = D-alanyl-D-alanine + ADP + phosphate + H(+)
- Alr, Alanine racemase (COG0787; EC 5.1.1.1): MY04_RS09835 (WP_066209134.1, 812 aa)
  L-alanine = D-alanine

Pathway or system: Mureine biosynthesis.
